(R)-pantothenate biosynthesis in Shewanella algae

Class: Cofactor biosynthesis. Proteins placed by automatic annotation (unreviewed entries).

Sub-pathway: (R)-pantoate from 3-methyl-2-oxobutanoate
Step 1 of 2: 3-methyl-2-oxobutanoate hydroxymethyltransferase (EC 2.1.2.11). Genes: panB (NCTC10738_00623, A0A379YWD3)
  (6R)-5,10-methylene-5,6,7,8-tetrahydrofolate + 3-methyl-2-oxobutanoate + H2O = 2-dehydropantoate + (6S)-5,6,7,8-tetrahydrofolate [RHEA:11824]
Step 2 of 2: 2-dehydropantoate 2-reductase (EC 1.1.1.169). Genes: panE (NCTC10738_02807, A0A380AGG5)
  (R)-pantoate + NADP(+) = 2-dehydropantoate + NADPH + H(+) [RHEA:16233]

Sub-pathway: (R)-pantothenate from (R)-pantoate and beta-alanine
Step 1 of 1: pantoate--beta-alanine ligase (AMP-forming) (EC 6.3.2.1). Genes: panC (NCTC10738_00624, A0A379YY86)
  (R)-pantoate + beta-alanine + ATP = (R)-pantothenate + AMP + diphosphate + H(+) [RHEA:10912]
